Trehalose biosynthesis in Limimaricola cinnabarinus LL-001

Class: Glycan biosynthesis. Proteins placed by automatic annotation (unreviewed entries).

Member: trehalose-phosphatase (EC 3.1.3.12). Genes: MBELCI_2199 (U2Z4Y6)
  alpha,alpha-trehalose 6-phosphate + H2O = alpha,alpha-trehalose + phosphate [RHEA:23420]
Other members. Genes: MBELCI_1143 (U2YJN4)
